# Protein modification > phosphorylation > TKL protein kinase superfamily > protein kinase (LysM)

Organism: Zea mays
Source: MapMan bin assignment (PLAZA 5.0)

Genes assigned to this bin (13):
LOC100272952 LOC100279924 LOC100280820 LOC100281550 LOC100281590 LOC100281614 LOC100383329 LOC103633076 LOC103639404 LOC103651227 Zm00001eb191240 Zm00001eb259120 Zm00001eb342100

Identifier: 18.4.1.21
Parent bin: Protein modification > phosphorylation > TKL protein kinase superfamily
